AGORA2 Clostridium stercorarium subsp leptospartum DSM 9219, a genome-scale metabolic model of Clostridium stercorarium subsp leptospartum DSM 9219: subsystems with one or two reactions

1. 4-Nitrophenyl phosphate phosphohydrolase, EC 3.1.3.1, 3.1.3.2, 3.1.3.41
   4-nitrophenyl phosphate(2-) + H2O => H+ + phosphate + 4-Hydroxynitrobenzene, p-Nitrophenol  (cytosol)
   Genes: CSTERLE_RS10015
Subsystem: Aminobenzoate degradation

1. Acetyl Coenzyme A Acp Transacylase, EC 2.3.1.38
   acyl carrier protein + Acetyl-CoA <=> Acetyl-ACP + CoA  (cytosol)
   Genes: CSTERLE_RS05440 and CSTERLE_RS05420
2. Malonyl Coenzyme A-Acp Transacylase, EC 2.3.1.85
   acyl carrier protein + Malonyl-CoA <=> CoA + Malonyl-[acyl-carrier protein]  (cytosol)
   Genes: CSTERLE_RS05425
Subsystem: Fatty acid oxidation

1. acetoin dehydrogenase complex, EC 2.3.1.190
   (R)-Acetoin + CoA + NAD+ <=> Acetaldehyde + Acetyl-CoA + H+ + NADH  (cytosol)
   Genes: (CSTERLE_RS07585 or CSTERLE_RS03995) and unknown gene and CSTERLE_RS03985 and CSTERLE_RS03995
Subsystem: Butanoate metabolism

1. Alanyl Aminopeptidase (Cys-Gly), EC 3.4.11.1, 3.4.11.2, 3.4.11.23, 3.4.13.-, 3.4.13.18
   L-cysteinylglycine + H2O => L-cysteine + Glycine  (cytosol)
   Genes: CSTERLE_RS13055 or CSTERLE_RS02410
2. Gamma-glutamyltransferase, EC 2.3.2.2
   L-cysteinylglycine + L-glutamate => Reduced glutathione + H2O  (cytosol)
Subsystem: Glutathione metabolism

1. Coproporphyrinogen Oxidase (O2 Required), EC 1.3.3.3
   Coproporphyrinogen III + 2 H+ + O2 => 2 CO2 + 2 H2O + Protoporphyrinogen IX  (cytosol)
   Genes: CSTERLE_RS10320
Subsystem: Heme synthesis

1. Glucosyltransferase IV, reversible, EC 2.4.1.-
   phosphate + Sucrose <=> D-Fructose + D-Glucose 1-phosphate  (cytosol)
   Genes: CSTERLE_RS11345
Subsystem: Lipopolysaccharide biosynthesis

1. Glutamyl-tRNA synthetase, EC 6.1.1.17
   ATP + L-glutamate + tRNA (Glu) => AMP + L-Glutamyl-tRNA(Glu) + Diphosphate  (cytosol)
   Genes: CSTERLE_RS10920
Subsystem: tRNA Charging

1. GTP Cyclohydrolase I, EC 3.5.4.16
   GTP + H2O => 7,8-dihydroneopterin 3-triphosphate(4-) + Formate + H+  (cytosol)
   Genes: CSTERLE_RS03345
Subsystem: Tetrahydrobiopterin metabolism

1. Carboxylic Acid Dissociation, EC 4.2.1.1
   CO2 + H2O <=> H+ + Bicarbonate  (cytosol)
Subsystem: Miscellaneous

1. Isopentenyl-Diphosphate D-Isomerase, EC 5.3.3.2
   Isopentenyl diphosphate <=> Dimethylallyl diphosphate  (cytosol)
Subsystem: Squalene and cholesterol synthesis

1. Nitrogenase, EC 1.19.6.1
   16 ATP + 8 Reduced ferredoxin + 16 H2O + 2 Nitrogen => 16 ADP + 8 Oxidized ferredoxin + 2 Hydrogen + 12 H+ + 4 Ammonium + 16 phosphate  (cytosol)
   Genes: CSTERLE_RS09285 or CSTERLE_RS10100
Subsystem: Nitrogen metabolism

1. Spore photoproduct lyase (EC 4.1.99.-)
   2-Methylnaphthalene + Fumarate => Naphthyl-2-methyl-succinic acid  (cytosol)
   Genes: CSTERLE_RS12700 or CSTERLE_RS10405
Subsystem: Naphthalene degradation

1. Inorganic Diphosphatase, EC 3.6.1.1
   H2O + Diphosphate => H+ + 2 phosphate  (cytosol)
   Genes: CSTERLE_RS08190
Subsystem: Oxidative phosphorylation

1. Sulfate adenyltransferase, EC 2.7.7.4
   ATP + GTP + H2O + sulfate => 5-adenylyl sulfate(2-) + GDP + phosphate + Diphosphate  (cytosol)
   Genes: CSTERLE_RS00840 and CSTERLE_RS00835
2. Thioredoxin reductase (EC 1.8.1.9)
   H+ + NADPH + Oxidized thioredoxin <=> NADP+ + Reduced thioredoxin  (cytosol)
   Genes: CSTERLE_RS12180 or CSTERLE_RS12640
Subsystem: Sulfur metabolism

1. Isochorismate pyruvate-lyase (salicylate-forming), EC 4.1.99.-
   Isochorismate => Pyruvate + Salicylic acid, o-Hydroxybenzoic acid  (cytosol)
   Genes: CSTERLE_RS10405 or CSTERLE_RS12700
Subsystem: Biosynthesis of siderophore group nonribosomal peptides

1. Superoxide Dismutase, EC 1.15.1.1
   2 H+ + 2 superoxide => Hydrogen peroxide + O2  (cytosol)
   Genes: CSTERLE_RS04935
2. hydrogen peroxide reductase (thioredoxin), EC 1.11.1.7
   Hydrogen peroxide + Reduced thioredoxin => 2 H2O + Oxidized thioredoxin  (cytosol)
   Genes: CSTERLE_RS05675
Subsystem: ROS detoxification